# Carbon fixation in photosynthetic organisms - Loigolactobacillus backii
KEGG pathway lbt00710
Organism: Loigolactobacillus backii (Prokaryotes > Bacteria > Bacilli > Loigolactobacillus)
Genes are placed on KEGG's reference pathway by orthology. The organism may not use every step.
Class: Metabolism > Energy metabolism

[Reductive pentose phosphate cycle (Calvin cycle) (module M00165, partly present)]
Step 1: CO2 + D-Ribulose 1,5-bisphosphate => 3-Phospho-D-glycerate. Reaction R00024. No gene is listed for this step.
Step 2: 3-Phospho-D-glycerate => 3-Phospho-D-glyceroyl phosphate. ATP + 3-Phospho-D-glycerate <=> ADP + 3-Phospho-D-glyceroyl phosphate (R01512, EC 2.7.2.3). Catalysed by phosphoglycerate kinase: AYR52_06605.
Step 3: 3-Phospho-D-glyceroyl phosphate => D-Glyceraldehyde 3-phosphate. D-Glyceraldehyde 3-phosphate + Orthophosphate + NAD+ <=> 3-Phospho-D-glyceroyl phosphate + NADH + H+ (R01061, EC 1.2.1.12). Catalysed by glyceraldehyde 3-phosphate dehydrogenase (phosphorylating): AYR52_06610.
Step 4: D-Glyceraldehyde 3-phosphate <=> Glycerone phosphate (R01015, EC 5.3.1.1). Catalysed by triosephosphate isomerase (TIM): tpiA (AYR52_06600).
Step 5: D-Glyceraldehyde 3-phosphate + Glycerone phosphate => D-Fructose 1,6-bisphosphate. D-Fructose 1,6-bisphosphate <=> Glycerone phosphate + D-Glyceraldehyde 3-phosphate (R01068, EC 4.1.2.13). Catalysed by fructose-bisphosphate aldolase, class II: AYR52_06245.
Step 6: D-Fructose 1,6-bisphosphate => D-Fructose 6-phosphate. D-Fructose 1,6-bisphosphate + H2O <=> D-Fructose 6-phosphate + Orthophosphate (R00762, EC 3.1.3.11). Catalysed by fructose-1,6-bisphosphatase III: AYR52_00140.
Step 7: D-Fructose 6-phosphate + D-Glyceraldehyde 3-phosphate <=> D-Erythrose 4-phosphate + D-Xylulose 5-phosphate (R01067, EC 2.2.1.1). Catalysed by transketolase: AYR52_05660.
Step 8: D-Erythrose 4-phosphate + Glycerone phosphate => Sedoheptulose 1,7-bisphosphate. Sedoheptulose 1,7-bisphosphate <=> Glycerone phosphate + D-Erythrose 4-phosphate (R01829, EC 4.1.2.13). Catalysed by fructose-bisphosphate aldolase, class II: AYR52_06245.
Step 9: From the product of step 7: D-Erythrose 4-phosphate + D-Fructose 6-phosphate => Sedoheptulose 7-phosphate + D-Glyceraldehyde 3-phosphate. Reaction R08575. No gene is listed for this step.
Step 10: From the product of step 8: Sedoheptulose 1,7-bisphosphate => Sedoheptulose 7-phosphate. Reaction R01845. No gene is listed for this step.
Step 11: Sedoheptulose 7-phosphate + D-Glyceraldehyde 3-phosphate <=> D-Ribose 5-phosphate + D-Xylulose 5-phosphate (R01641, EC 2.2.1.1). Catalysed by transketolase: AYR52_05660.
Step 12: D-Ribose 5-phosphate <=> D-Ribulose 5-phosphate (R01056, EC 5.3.1.6). Catalysed by ribose 5-phosphate isomerase A: AYR52_02550.
Step 13: From the product of step 11: D-Xylulose 5-phosphate => D-Ribulose 5-phosphate. D-Ribulose 5-phosphate <=> D-Xylulose 5-phosphate (R01529, EC 5.1.3.1). Catalysed by ribulose-phosphate 3-epimerase: AYR52_03420.
Step 14: D-Ribulose 5-phosphate => D-Ribulose 1,5-bisphosphate. Reaction R01523. No gene is listed for this step.

[Further reactions]
  Pyruvate => Phosphoenolpyruvate. ATP + Pyruvate + Orthophosphate <=> AMP + Phosphoenolpyruvate + Diphosphate (R00206, EC 2.7.9.1). Catalysed by pyruvate, orthophosphate dikinase: AYR52_08225.
